One subsystem of AGORA2 Flavonifractor plautii ERR1022420, a genome-scale metabolic model of Flavonifractor plautii ERR1022420, version 2.01: 14 reactions and 2 genes.

1. Chorismate pyruvate lyase, EC 4.1.3.40
   chorismate -> 4-hydroxybenzoate + Pyruvate  (cytosol)

2. Hydroxybenzoate octaprenyltransferase, EC 2.5.1.39
   4-hydroxybenzoate + all-trans-Octaprenyl diphosphate -> 3-Octaprenyl-4-hydroxybenzoate + Diphosphate  (cytosol)

3. Octaprenyl-hydroxybenzoate decarboxylase, EC 4.1.1.-
   3-Octaprenyl-4-hydroxybenzoate + proton -> 2-Octaprenylphenol + Carbon dioxide  (cytosol)

4. 2-Octaprenylphenol hydroxylase (anaerobic)
   2-Octaprenylphenol + 2 ATP + 3 Water + Nicotinamide adenine dinucleotide -> 2-Octaprenyl-6-hydroxyphenol + 2 ADP + 3 proton + Nicotinamide adenine dinucleotide - reduced + 2 hydrogenphosphate  (cytosol)

5. 2-octaprenyl-6-hydroxyphenol methylase, EC 2.1.1.222, 2.1.1.64
   2-Octaprenyl-6-hydroxyphenol + S-Adenosyl-L-methionine -> 2-Octaprenyl-6-methoxyphenol + S-Adenosyl-L-homocysteine + proton  (cytosol)

6. 2-octaprenyl-6-methoxyphenol hydroxylase (anaerobic), EC 1.14.13.-
   2-Octaprenyl-6-methoxyphenol + 2 ATP + 3 Water + Nicotinamide adenine dinucleotide -> 2-Octaprenyl-6-methoxy-1,4-benzoquinol + 2 ADP + 3 proton + Nicotinamide adenine dinucleotide - reduced + 2 hydrogenphosphate  (cytosol)

7. 2-Octaprenyl-6-methoxy-benzoquinol methylase, EC 2.1.1.201
   2-Octaprenyl-6-methoxy-1,4-benzoquinol + S-Adenosyl-L-methionine -> 2-Octaprenyl-3-methyl-6-methoxy- 1,4-benzoquinol + S-Adenosyl-L-homocysteine + proton  (cytosol)

8. 2-Octaprenyl-3-methyl-6-methoxy-1,4-benzoquinol hydroxylase (anaerobic), EC 1.14.13.-
   2-Octaprenyl-3-methyl-6-methoxy- 1,4-benzoquinol + 2 ATP + 3 Water + Nicotinamide adenine dinucleotide -> 2-Octaprenyl-3-methyl-5-hydroxy-6-methoxy-1,4-benzoquinol + 2 ADP + 3 proton + Nicotinamide adenine dinucleotide - reduced + 2 hydrogenphosphate  (cytosol)

9. 3-Dimethylubiquinonol 3-methyltransferase, EC 2.1.1.64
   2-Octaprenyl-3-methyl-5-hydroxy-6-methoxy-1,4-benzoquinol + S-Adenosyl-L-methionine -> S-Adenosyl-L-homocysteine + proton + Ubiquinol-8  (cytosol)

10. S-adenosylmethione:2-demthylmenaquinone methyltransferase (menaquinone 7), reversed, EC 2.1.1.163
   S-Adenosyl-L-homocysteine + proton + Menaquinone 7 -> 2-Demethylmenaquinone 7 + S-Adenosyl-L-methionine  (cytosol)

11. 1,4-dihydroxy-2-naphthoate polyprenyltransferase, EC 2.5.1.74
   2-Demethylmenaquinone 7 + Carbon dioxide + Nicotinamide adenine dinucleotide - reduced + Diphosphate -> 1,4-Dihydroxy-2-naphthoate + all-trans-Heptaprenyl diphosphate + Nicotinamide adenine dinucleotide  (cytosol)

12. 1,4-dihydroxy-2-naphthoate octaprenyltransferase, EC 2.5.1.74
   1,4-Dihydroxy-2-naphthoate + proton + all-trans-Octaprenyl diphosphate -> 2-Demethylmenaquinol 8 + Carbon dioxide + Diphosphate  (cytosol)

13. S-adenosylmethione:2-demthylmenaquinone methyltransferase (menaquinone 8)
   2-Demethylmenaquinone 8 + S-Adenosyl-L-methionine -> S-Adenosyl-L-homocysteine + proton + Menaquinone 8  (cytosol)
   Genes: ERR1022420.contigs.RAST.CDS.170 or ERR1022420.contigs.RAST.CDS.1067

14. 2-heptaprenyl-1,4-naphthoquinone methyltransferase (EC 2.1.1.163), EC 2.1.1.-
   S-Adenosyl-L-methionine + Demethylphylloquinone <-> S-Adenosyl-L-homocysteine + proton + phylloquinone  (cytosol)
   Genes: (ERR1022420.contigs.RAST.CDS.170 or ERR1022420.contigs.RAST.CDS.1067) or ERR1022420.contigs.RAST.CDS.170

Genes: ERR1022420.contigs.RAST.CDS.170, ERR1022420.contigs.RAST.CDS.1067

Subsystem: Ubiquinone and other terpenoid-quinone biosynthesis